Pyridoxine 5'-phosphate biosynthesis in Nitrosomonas communis

Class: Cofactor biosynthesis. Proteins placed by automatic annotation (unreviewed entries).

Sub-pathway: pyridoxine 5'-phosphate from D-erythrose 4-phosphate
Step 3 of 5: phosphoserine transaminase (EC 2.6.1.52). Genes: serC (AAW31_16750, A0A0F7KJU8), serC (SAMN05421863_10509, A0A1I4TFG0)
  O-phospho-L-serine + 2-oxoglutarate = 3-phosphooxypyruvate + L-glutamate [RHEA:14329]
  4-(phosphooxy)-L-threonine + 2-oxoglutarate = (R)-3-hydroxy-2-oxo-4-phosphooxybutanoate + L-glutamate [RHEA:16573]
Step 4 of 5: 4-hydroxythreonine-4-phosphate dehydrogenase (EC 1.1.1.262). Genes: pdxA (AAW31_13480, A0A0F7KHF7), pdxA (SAMN05421863_10157, A0A1I4NHV4)
  4-(phosphooxy)-L-threonine + NAD(+) = 3-amino-2-oxopropyl phosphate + CO2 + NADH [RHEA:32275]
Step 5 of 5: pyridoxine 5'-phosphate synthase (EC 2.6.99.2). Genes: pdxJ (AAW31_15575, A0A0F7KHB0), pdxJ (SAMN05421863_101361, A0A1I4N7N1)
  3-amino-2-oxopropyl phosphate + 1-deoxy-D-xylulose 5-phosphate = pyridoxine 5'-phosphate + phosphate + 2 H2O + H(+) [RHEA:15265]
